Organism: Durio zibethinus
Source: MapMan bin assignment (PLAZA 5.0)

Genes assigned to this bin (1):
- Duzib187G0443

MapMan bin: RNA processing > RNA surveillance > exosome complex > associated co-factor activities > regulatory cofactor (RST1)
Identifier: 16.4.1.2.7
Parent bin: RNA processing > RNA surveillance > exosome complex > associated co-factor activities
